Photobacterium_phosphoreum_S39_bc34__testmultiplegenomes.RAST.fbamodel (TheMEMOLab/SalmonMicrobialGenomeAtlas_SMGA): Reactions with no subsystem (part 1 of 4)
Organism: Photobacterium phosphoreum
324 reactions and 263 genes.

1. succinate dehyrdogenase (rxn10126_c0)
   FADH2 + Ubiquinone-8 → FAD + H+ + Ubiquinol-8  (cytosol_0)
   Genes: Photobacterium_phosphoreum_S39_bc34__testmultiplegenomes.RAST.CDS.956 or Photobacterium_phosphoreum_S39_bc34__testmultiplegenomes.RAST.CDS.955

2. lactate oxidation (rxn08792_c0), EC 1.1.2.3
   L-Lactate + Ubiquinone-8 → Pyruvate + Ubiquinol-8  (cytosol_0)
   Genes: Photobacterium_phosphoreum_S39_bc34__testmultiplegenomes.RAST.CDS.344

3. UTP pyruvate 2 O phosphotransferase (rxn00460_c0), EC 2.7.1.40
   Pyruvate + UTP → UDP + Phosphoenolpyruvate + H+  (cytosol_0)
   Genes: Photobacterium_phosphoreum_S39_bc34__testmultiplegenomes.RAST.CDS.4349 or Photobacterium_phosphoreum_S39_bc34__testmultiplegenomes.RAST.CDS.1519 or Photobacterium_phosphoreum_S39_bc34__testmultiplegenomes.RAST.CDS.787

4. CTP pyruvate 2 O phosphotransferase (rxn00411_c0), EC 2.7.1.40
   Pyruvate + CTP → Phosphoenolpyruvate + H+ + CDP  (cytosol_0)
   Genes: Photobacterium_phosphoreum_S39_bc34__testmultiplegenomes.RAST.CDS.4349 or Photobacterium_phosphoreum_S39_bc34__testmultiplegenomes.RAST.CDS.1519 or Photobacterium_phosphoreum_S39_bc34__testmultiplegenomes.RAST.CDS.787

5. ribonucleoside-diphosphate reductase (CDP) (glutaredoxin) (rxn09233_c0)
   CDP + glutaredoxin (reduced) ⇌ H2O + dCDP + glutaredoxin (oxidized)  (cytosol_0)
   Genes: Photobacterium_phosphoreum_S39_bc34__testmultiplegenomes.RAST.CDS.778

6. ribonucleoside-diphosphate reductase (ADP) (glutaredoxin) (rxn09231_c0)
   ADP + glutaredoxin (reduced) ⇌ H2O + dADP + glutaredoxin (oxidized)  (cytosol_0)
   Genes: Photobacterium_phosphoreum_S39_bc34__testmultiplegenomes.RAST.CDS.778

7. guanylate kinase (GMP:dATP) (rxn09562_c0)
   H+ + dATP + GMP ⇌ GDP + dADP  (cytosol_0)
   Genes: Photobacterium_phosphoreum_S39_bc34__testmultiplegenomes.RAST.CDS.1982

8. ribonucleoside-diphosphate reductase (UDP) (glutaredoxin) (rxn09234_c0)
   UDP + glutaredoxin (reduced) ⇌ H2O + dUDP + glutaredoxin (oxidized)  (cytosol_0)
   Genes: Photobacterium_phosphoreum_S39_bc34__testmultiplegenomes.RAST.CDS.778

9. phosphoadenylyl-sulfate reductase (glutaredoxin) (rxn09069_c0), EC 1.8.4.8
   3-phosphoadenylylsulfate + glutaredoxin (reduced) ⇌ Adenosine 3-5-bisphosphate + H+ + Sulfite + glutaredoxin (oxidized)  (cytosol_0)
   Genes: Photobacterium_phosphoreum_S39_bc34__testmultiplegenomes.RAST.CDS.778

10. Adenosine 3 5 bisphosphate 3 phosphohydrolase (rxn00137_c0), EC 3.1.3.7
   H2O + Adenosine 3-5-bisphosphate → Phosphate + AMP  (cytosol_0)
   Genes: Photobacterium_phosphoreum_S39_bc34__testmultiplegenomes.RAST.CDS.1706 or Photobacterium_phosphoreum_S39_bc34__testmultiplegenomes.RAST.CDS.1569 or Photobacterium_phosphoreum_S39_bc34__testmultiplegenomes.RAST.CDS.1705

11. D glucose 6 phosphate aldose ketose isomerase (rxn00558_c0), EC 5.3.1.9
   D-glucose-6-phosphate ⇌ D-fructose-6-phosphate  (cytosol_0)
   Genes: Photobacterium_phosphoreum_S39_bc34__testmultiplegenomes.RAST.CDS.1593

12. D mannose 6 phosphate aldose ketose isomerase (rxn00559_c0), EC 5.3.1.8
   D-mannose-6-phosphate ⇌ D-fructose-6-phosphate  (cytosol_0)
   Genes: Photobacterium_phosphoreum_S39_bc34__testmultiplegenomes.RAST.CDS.2572

13. 3-Hydroxy-2-methylpropanoate:NAD+ oxidoreductase (rxn01480_c0), EC 1.1.1.31
   NAD + 3-Hydroxyisobutyrate ⇌ NADH + H+ + 3-Oxo-2-methylpropanoate  (cytosol_0)
   Genes: Photobacterium_phosphoreum_S39_bc34__testmultiplegenomes.RAST.CDS.1868 or Photobacterium_phosphoreum_S39_bc34__testmultiplegenomes.RAST.CDS.1048

14. Dihydrolipoamide:NAD+ oxidoreductase (rxn01241_c0), EC 1.8.1.4
   NAD + Dihydrolipoamide ⇌ NADH + H+ + Lipoamide  (cytosol_0)
   Genes: Photobacterium_phosphoreum_S39_bc34__testmultiplegenomes.RAST.CDS.2233

15. Ferredoxin:NADP+ oxidoreductase (rxn05937_c0), EC 1.18.1.2
   NADP + H+ + Reducedferredoxin → NADPH + Oxidizedferredoxin  (cytosol_0)
   Genes: Photobacterium_phosphoreum_S39_bc34__testmultiplegenomes.RAST.CDS.2029

16. hydrogen ferredoxin oxidoreductase (rxn05759_c0), EC 1.12.7.2, 1.12.99.-
   2 H+ + 2 Reducedferredoxin ⇌ 2 Oxidizedferredoxin + H2  (cytosol_0)
   Genes: Photobacterium_phosphoreum_S39_bc34__testmultiplegenomes.RAST.CDS.1797 or Photobacterium_phosphoreum_S39_bc34__testmultiplegenomes.RAST.CDS.2130 or Photobacterium_phosphoreum_S39_bc34__testmultiplegenomes.RAST.CDS.1375 or Photobacterium_phosphoreum_S39_bc34__testmultiplegenomes.RAST.CDS.1376 or Photobacterium_phosphoreum_S39_bc34__testmultiplegenomes.RAST.CDS.94

17. palmitoyl-lipoteichoic acid synthesis (n=24), linked, glucose substituted (rxn10298_c0), EC 2.4.1.52
   24 UDP-glucose + Palmitoyllipoteichoic acid (n=24), linked, unsubstituted ⇌ 24 UDP + Palmitoyllipoteichoic acid (n=24), linked, glucose substituted  (cytosol_0)
   Genes: Photobacterium_phosphoreum_S39_bc34__testmultiplegenomes.RAST.CDS.2006

18. FACOAL160(ISO) (rxn05250_c0), EC 6.2.1.3
   ATP + CoA + fa6 → PPi + AMP + fa6coa  (cytosol_0)
   Genes: Photobacterium_phosphoreum_S39_bc34__testmultiplegenomes.RAST.CDS.927 or Photobacterium_phosphoreum_S39_bc34__testmultiplegenomes.RAST.CDS.930 or Photobacterium_phosphoreum_S39_bc34__testmultiplegenomes.RAST.CDS.4165 or Photobacterium_phosphoreum_S39_bc34__testmultiplegenomes.RAST.CDS.1524

19. isohexadecanoyl-glycerol-3-phosphate O-acyltransferase (rxn10210_c0), EC 2.3.1.15
   Glycerol-3-phosphate + fa6coa → CoA + 1-isohexadecanoyl-sn-glycerol 3-phosphate  (cytosol_0)
   Genes: Photobacterium_phosphoreum_S39_bc34__testmultiplegenomes.RAST.CDS.1954

20. Acyl carrier protein acetyltransferase (rxn05457_c0)
   CoA + Myristoyl-ACP ⇌ Myristoyl-CoA + ACP  (cytosol_0)
   Genes: Photobacterium_phosphoreum_S39_bc34__testmultiplegenomes.RAST.CDS.2832

21. myristoyl CoA hydrolase (rxn08441_c0), EC 3.1.2.2
   H2O + Myristoyl-CoA → CoA + H+ + Myristic acid  (cytosol_0)
   Genes: Photobacterium_phosphoreum_S39_bc34__testmultiplegenomes.RAST.CDS.1034

22. Lysophospholipase L2 (2-acylglycerophosphoethanolamine, n-C14:0) (rxn08839_c0), EC 3.1.1.5
   H2O + 2-Acyl-sn-glycero-3-phosphoethanolamine tetradecanoyl ⇌ H+ + Glycerophosphoethanolamine + Myristic acid  (cytosol_0)
   Genes: Photobacterium_phosphoreum_S39_bc34__testmultiplegenomes.RAST.CDS.1927 or Photobacterium_phosphoreum_S39_bc34__testmultiplegenomes.RAST.CDS.4010

23. Lysophospholipase L1 (2-acylglycerophosphoethanolamine, n-C16:1) (periplasm) (rxn08807_c0), EC 3.1.1.5
   H2O + 1-Acyl-sn-glycero-3-phosphoethanolamine hexadec-9-enoyl ⇌ H+ + Glycerophosphoethanolamine + hexadecenoate  (cytosol_0)
   Genes: Photobacterium_phosphoreum_S39_bc34__testmultiplegenomes.RAST.CDS.1927 or Photobacterium_phosphoreum_S39_bc34__testmultiplegenomes.RAST.CDS.4010

24. Lysophospholipase L2 (2-acylglycerophosphoethanolamine, n-C12:0) (rxn08838_c0), EC 3.1.1.5
   H2O + 2-Acyl-sn-glycero-3-phosphoethanolamine dodecanoyl ⇌ H+ + Glycerophosphoethanolamine + ddca  (cytosol_0)
   Genes: Photobacterium_phosphoreum_S39_bc34__testmultiplegenomes.RAST.CDS.1927 or Photobacterium_phosphoreum_S39_bc34__testmultiplegenomes.RAST.CDS.4010

25. Lysophospholipase L2 (2-acylglycerophosphoethanolamine, n-C16:0) (rxn08841_c0), EC 3.1.1.5
   H2O + 2-Acyl-sn-glycero-3-phosphoethanolamine (n-C16:0) ⇌ H+ + Palmitate + Glycerophosphoethanolamine  (cytosol_0)
   Genes: Photobacterium_phosphoreum_S39_bc34__testmultiplegenomes.RAST.CDS.1927 or Photobacterium_phosphoreum_S39_bc34__testmultiplegenomes.RAST.CDS.4010

26. Lysophospholipase L1 (2-acylglycerophosphotidate, n-C16:0) (periplasm) (rxn08799_c0), EC 3.1.1.5
   H2O + 1-hexadecanoyl-sn-glycerol 3-phosphate ⇌ 2 H+ + Glycerol-3-phosphate + Palmitate  (cytosol_0)
   Genes: Photobacterium_phosphoreum_S39_bc34__testmultiplegenomes.RAST.CDS.4010 or Photobacterium_phosphoreum_S39_bc34__testmultiplegenomes.RAST.CDS.1927

27. glycerol-3-phosphate dehydrogenase (menaquinone-8) (rxn08557_c0), EC 1.1.99.5
   Glycerol-3-phosphate + Menaquinone 8 → Glycerone-phosphate + Menaquinol 8  (cytosol_0)
   Genes: Photobacterium_phosphoreum_S39_bc34__testmultiplegenomes.RAST.CDS.1950 or (Photobacterium_phosphoreum_S39_bc34__testmultiplegenomes.RAST.CDS.2987 and Photobacterium_phosphoreum_S39_bc34__testmultiplegenomes.RAST.CDS.2986)

28. Glycerone phosphate phosphohydrolase (alkaline optimum) (rxn00743_c0), EC 3.1.3.1, 3.1.3.2
   H2O + Glycerone-phosphate → Phosphate + Glycerone  (cytosol_0)
   Genes: Photobacterium_phosphoreum_S39_bc34__testmultiplegenomes.RAST.CDS.663

29. fumarate reductase (rxn08527_c0), EC 1.3.99.1
   Fumarate + Menaquinol 8 ⇌ Succinate + Menaquinone 8  (cytosol_0)
   Genes: Photobacterium_phosphoreum_S39_bc34__testmultiplegenomes.RAST.CDS.1627 and Photobacterium_phosphoreum_S39_bc34__testmultiplegenomes.RAST.CDS.956 and Photobacterium_phosphoreum_S39_bc34__testmultiplegenomes.RAST.CDS.955 and Photobacterium_phosphoreum_S39_bc34__testmultiplegenomes.RAST.CDS.1628

30. fumarate reductase (rxn08528_c0), EC 1.3.99.1
   Fumarate + 2-Demethylmenaquinol 8 ⇌ Succinate + 2-Demethylmenaquinone 8  (cytosol_0)
   Genes: Photobacterium_phosphoreum_S39_bc34__testmultiplegenomes.RAST.CDS.1627 and Photobacterium_phosphoreum_S39_bc34__testmultiplegenomes.RAST.CDS.1628 and Photobacterium_phosphoreum_S39_bc34__testmultiplegenomes.RAST.CDS.956 and Photobacterium_phosphoreum_S39_bc34__testmultiplegenomes.RAST.CDS.955

31. protoporphyrinogen oxidase (anaerobic) (rxn09180_c0), EC 1.3.3.4
   3 Fumarate + ProtoporphyrinogenIX ⇌ 3 Succinate + Protoporphyrin  (cytosol_0)
   Genes: Photobacterium_phosphoreum_S39_bc34__testmultiplegenomes.RAST.CDS.1871

32. O-Succinyl-L-homoserine succinate-lyase (adding cysteine) (rxn01816_c0), EC 2.5.1.48
   Succinate + H+ + Cystathionine ⇌ L-Cysteine + O-Succinyl-L-homoserine  (cytosol_0)
   Genes: Photobacterium_phosphoreum_S39_bc34__testmultiplegenomes.RAST.CDS.2046

33. Gly-Cys aminopeptidase (rxn12844_c0), EC 3.4.11.2
   H2O + Gly-Cys ⇌ Glycine + L-Cysteine  (cytosol_0)
   Genes: Photobacterium_phosphoreum_S39_bc34__testmultiplegenomes.RAST.CDS.2424 or Photobacterium_phosphoreum_S39_bc34__testmultiplegenomes.RAST.CDS.375 or (Photobacterium_phosphoreum_S39_bc34__testmultiplegenomes.RAST.CDS.3035 or Photobacterium_phosphoreum_S39_bc34__testmultiplegenomes.RAST.CDS.1471) or (Photobacterium_phosphoreum_S39_bc34__testmultiplegenomes.RAST.CDS.1235 or Photobacterium_phosphoreum_S39_bc34__testmultiplegenomes.RAST.CDS.1234)

34. aminopeptidase (rxn12637_c0), EC 3.4.13.18
   H2O + gly-asp-L ⇌ Glycine + L-Aspartate  (cytosol_0)
   Genes: Photobacterium_phosphoreum_S39_bc34__testmultiplegenomes.RAST.CDS.2424 or Photobacterium_phosphoreum_S39_bc34__testmultiplegenomes.RAST.CDS.375 or (Photobacterium_phosphoreum_S39_bc34__testmultiplegenomes.RAST.CDS.1471 or Photobacterium_phosphoreum_S39_bc34__testmultiplegenomes.RAST.CDS.3035) or (Photobacterium_phosphoreum_S39_bc34__testmultiplegenomes.RAST.CDS.1234 or Photobacterium_phosphoreum_S39_bc34__testmultiplegenomes.RAST.CDS.1235)

35. Gly-Phe aminopeptidase (rxn12846_c0), EC 3.4.11.2
   H2O + Gly-Phe ⇌ Glycine + L-Phenylalanine  (cytosol_0)
   Genes: Photobacterium_phosphoreum_S39_bc34__testmultiplegenomes.RAST.CDS.2424 or Photobacterium_phosphoreum_S39_bc34__testmultiplegenomes.RAST.CDS.375 or (Photobacterium_phosphoreum_S39_bc34__testmultiplegenomes.RAST.CDS.3035 or Photobacterium_phosphoreum_S39_bc34__testmultiplegenomes.RAST.CDS.1471) or (Photobacterium_phosphoreum_S39_bc34__testmultiplegenomes.RAST.CDS.1235 or Photobacterium_phosphoreum_S39_bc34__testmultiplegenomes.RAST.CDS.1234)

36. aminopeptidase (rxn12641_c0), EC 3.4.13.18
   H2O + L-alanylglycine ⇌ Glycine + L-Alanine  (cytosol_0)
   Genes: Photobacterium_phosphoreum_S39_bc34__testmultiplegenomes.RAST.CDS.2424 or Photobacterium_phosphoreum_S39_bc34__testmultiplegenomes.RAST.CDS.375 or (Photobacterium_phosphoreum_S39_bc34__testmultiplegenomes.RAST.CDS.3035 or Photobacterium_phosphoreum_S39_bc34__testmultiplegenomes.RAST.CDS.1471) or (Photobacterium_phosphoreum_S39_bc34__testmultiplegenomes.RAST.CDS.1235 or Photobacterium_phosphoreum_S39_bc34__testmultiplegenomes.RAST.CDS.1234)

37. Gly-Try aminopeptidase (rxn12847_c0), EC 3.4.11.2
   H2O + Gly-Tyr ⇌ Glycine + L-Tyrosine  (cytosol_0)
   Genes: Photobacterium_phosphoreum_S39_bc34__testmultiplegenomes.RAST.CDS.2424 or Photobacterium_phosphoreum_S39_bc34__testmultiplegenomes.RAST.CDS.375 or (Photobacterium_phosphoreum_S39_bc34__testmultiplegenomes.RAST.CDS.3035 or Photobacterium_phosphoreum_S39_bc34__testmultiplegenomes.RAST.CDS.1471) or (Photobacterium_phosphoreum_S39_bc34__testmultiplegenomes.RAST.CDS.1235 or Photobacterium_phosphoreum_S39_bc34__testmultiplegenomes.RAST.CDS.1234)

38. aminopeptidase (rxn12646_c0), EC 3.4.13.18
   H2O + Gly-Gln ⇌ Glycine + L-Glutamine  (cytosol_0)
   Genes: Photobacterium_phosphoreum_S39_bc34__testmultiplegenomes.RAST.CDS.2424 or Photobacterium_phosphoreum_S39_bc34__testmultiplegenomes.RAST.CDS.375 or (Photobacterium_phosphoreum_S39_bc34__testmultiplegenomes.RAST.CDS.3035 or Photobacterium_phosphoreum_S39_bc34__testmultiplegenomes.RAST.CDS.1471) or (Photobacterium_phosphoreum_S39_bc34__testmultiplegenomes.RAST.CDS.1234 or Photobacterium_phosphoreum_S39_bc34__testmultiplegenomes.RAST.CDS.1235)

39. methionyl aminopeptidase (rxn12634_c0)
   H2O + gly-glu-L ⇌ L-Glutamate + Glycine  (cytosol_0)
   Genes: Photobacterium_phosphoreum_S39_bc34__testmultiplegenomes.RAST.CDS.2424 or Photobacterium_phosphoreum_S39_bc34__testmultiplegenomes.RAST.CDS.375 or (Photobacterium_phosphoreum_S39_bc34__testmultiplegenomes.RAST.CDS.1471 or Photobacterium_phosphoreum_S39_bc34__testmultiplegenomes.RAST.CDS.3035) or (Photobacterium_phosphoreum_S39_bc34__testmultiplegenomes.RAST.CDS.1235 or Photobacterium_phosphoreum_S39_bc34__testmultiplegenomes.RAST.CDS.1234)

40. 10-Formyltetrahydrofolate:L-glutamate ligase (ADP-forming) (rxn01210_c0), EC 6.3.2.12, 6.3.2.17
   ATP + L-Glutamate + 10-Formyltetrahydrofolate → ADP + Phosphate + H+ + 10-Formyl-THF-L-glutamate  (cytosol_0)
   Genes: Photobacterium_phosphoreum_S39_bc34__testmultiplegenomes.RAST.CDS.2653 and Photobacterium_phosphoreum_S39_bc34__testmultiplegenomes.RAST.CDS.2653

41. methionyl aminopeptidase (rxn12640_c0)
   H2O + ala-L-glu-L ⇌ L-Glutamate + L-Alanine  (cytosol_0)
   Genes: Photobacterium_phosphoreum_S39_bc34__testmultiplegenomes.RAST.CDS.2424 or Photobacterium_phosphoreum_S39_bc34__testmultiplegenomes.RAST.CDS.375 or (Photobacterium_phosphoreum_S39_bc34__testmultiplegenomes.RAST.CDS.1471 or Photobacterium_phosphoreum_S39_bc34__testmultiplegenomes.RAST.CDS.3035) or (Photobacterium_phosphoreum_S39_bc34__testmultiplegenomes.RAST.CDS.1235 or Photobacterium_phosphoreum_S39_bc34__testmultiplegenomes.RAST.CDS.1234)

42. gamma glutamyltranspeptidase family protein (rxn02792_c0), EC 2.3.2.2
   L-Glutamate + H+ + L-3-Cyanoalanine → H2O + CO2 + gamma-Glutamyl-3-aminopropiononitrile  (cytosol_0)
   Genes: Photobacterium_phosphoreum_S39_bc34__testmultiplegenomes.RAST.CDS.1746 or Photobacterium_phosphoreum_S39_bc34__testmultiplegenomes.RAST.CDS.1745

43. GramNegativeBiomass auto biomass (bio1)
   0.0472019 L-Tryptophan + 0.00280616 TPP + 0.179456 L-Serine + 0.00280616 Ca2+ + 0.352233 L-Valine + 0.00280616 CoA + 0.0250106 core oligosaccharide lipid A + 0.219088 L-Glutamine + 0.0311453 Stearoylcardiolipin (B. subtilis) + 0.127801 L-Methionine + 0.0792636 L-Histidine + 0.154519 L-Phenylalanine + 0.00280616 fe3 + 0.00280616 Menaquinone 8 + 0.00280616 NADP + 0.246697 L-Arginine + 0.00280616 Zn2+ + 0.00280616 2-Demethylmenaquinone 8 + 0.0250106 Peptidoglycan polymer (n subunits) + 40.1102 ATP + 0.00280616 Mn2+ + 0.200831 L-Asparagine + 0.00280616 Spermidine + 0.0761465 L-Cysteine + 0.200831 L-Aspartate + 0.00280616 Heme + 0.00280616 S-Adenosyl-L-methionine + 0.0250106 Bactoprenyl diphosphate + 0.00280616 K+ + 0.211073 L-Threonine + 0.0841036 CTP + 0.00280616 Cl- + 0.0908319 UTP + 0.0193551 dATP + 0.0311453 phosphatidylethanolamine dioctadecanoyl + 0.00280616 Pyridoxal phosphate + 0.0126897 dCTP + 0.00280616 Ubiquinone-8 + 0.285438 L-Lysine + 0.00280616 Tetrahydrofolate + 35.5403 H2O + 0.00280616 ACP + Protein biosynthesis + 0.50987 Glycine + 0.00280616 NAD + 0.00280616 Riboflavin + 0.219088 L-Glutamate + 0.120677 L-Tyrosine + DNA replication + 0.00280616 Sulfate + 0.00280616 Mg + 0.00280616 Calomide + 0.00280616 Putrescine + 0.0193551 TTP + 0.0126897 dGTP + 0.00280616 GSH + 0.00280616 FAD + 0.00280616 Cu2+ + RNA transcription + 0.00280616 5-Methyltetrahydrofolate + 0.00280616 BIOT + 0.00280616 Fe2+ + 0.00280616 Siroheme + 0.375389 L-Leucine + 0.241799 L-Isoleucine + 0.135407 GTP + 0.00280616 FMN + 0.184355 L-Proline + 0.427934 L-Alanine + 0.00280616 Co2+ + 0.0311453 Phosphatidylglycerol dioctadecanoyl + 0.00280616 10-Formyltetrahydrofolate + 0.00280616 UDP-N-acetylglucosamine → 0.00280616 apo-ACP + 40 H+ + 0.484608 PPi + 0.00280616 Cobinamide + 0.00280616 Dimethylbenzimidazole + Biomass + 40 ADP + 0.0250106 Peptidoglycan polymer (n-1 subunits) + 39.9972 Phosphate  (cytosol_0)

44. Peptidoglycan subunit synthesis (rxn10199_c0)
   Undecaprenyl-diphospho-N-acetylmuramoyl--N-acetylglucosamine-L-ala-D-glu-meso-2-6-diaminopimeloyl-D-ala-D-ala + Peptidoglycan polymer (n-1 subunits) ⇌ Bactoprenyl diphosphate + Peptidoglycan polymer (n subunits)  (cytosol_0)
   Genes: Photobacterium_phosphoreum_S39_bc34__testmultiplegenomes.RAST.CDS.2255 or Photobacterium_phosphoreum_S39_bc34__testmultiplegenomes.RAST.CDS.2056 or Photobacterium_phosphoreum_S39_bc34__testmultiplegenomes.RAST.CDS.4478 or Photobacterium_phosphoreum_S39_bc34__testmultiplegenomes.RAST.CDS.4146

45. methionyl aminopeptidase (rxn12644_c0)
   H2O + ala-L-Thr-L ⇌ L-Alanine + L-Threonine  (cytosol_0)
   Genes: Photobacterium_phosphoreum_S39_bc34__testmultiplegenomes.RAST.CDS.2424 or Photobacterium_phosphoreum_S39_bc34__testmultiplegenomes.RAST.CDS.375 or (Photobacterium_phosphoreum_S39_bc34__testmultiplegenomes.RAST.CDS.3035 or Photobacterium_phosphoreum_S39_bc34__testmultiplegenomes.RAST.CDS.1471) or (Photobacterium_phosphoreum_S39_bc34__testmultiplegenomes.RAST.CDS.1234 or Photobacterium_phosphoreum_S39_bc34__testmultiplegenomes.RAST.CDS.1235)

46. aminopeptidase (rxn12639_c0), EC 3.4.13.18
   H2O + Ala-Gln ⇌ L-Alanine + L-Glutamine  (cytosol_0)
   Genes: Photobacterium_phosphoreum_S39_bc34__testmultiplegenomes.RAST.CDS.2424 or Photobacterium_phosphoreum_S39_bc34__testmultiplegenomes.RAST.CDS.375 or (Photobacterium_phosphoreum_S39_bc34__testmultiplegenomes.RAST.CDS.3035 or Photobacterium_phosphoreum_S39_bc34__testmultiplegenomes.RAST.CDS.1471) or (Photobacterium_phosphoreum_S39_bc34__testmultiplegenomes.RAST.CDS.1235 or Photobacterium_phosphoreum_S39_bc34__testmultiplegenomes.RAST.CDS.1234)

47. aminopeptidase (rxn12633_c0), EC 3.4.13.18
   H2O + ala-L-asp-L ⇌ L-Alanine + L-Aspartate  (cytosol_0)
   Genes: Photobacterium_phosphoreum_S39_bc34__testmultiplegenomes.RAST.CDS.2424 or Photobacterium_phosphoreum_S39_bc34__testmultiplegenomes.RAST.CDS.375 or (Photobacterium_phosphoreum_S39_bc34__testmultiplegenomes.RAST.CDS.1471 or Photobacterium_phosphoreum_S39_bc34__testmultiplegenomes.RAST.CDS.3035) or (Photobacterium_phosphoreum_S39_bc34__testmultiplegenomes.RAST.CDS.1235 or Photobacterium_phosphoreum_S39_bc34__testmultiplegenomes.RAST.CDS.1234)

48. aminopeptidase (rxn12642_c0), EC 3.4.13.18
   H2O + Ala-His ⇌ L-Alanine + L-Histidine  (cytosol_0)
   Genes: Photobacterium_phosphoreum_S39_bc34__testmultiplegenomes.RAST.CDS.2424 or Photobacterium_phosphoreum_S39_bc34__testmultiplegenomes.RAST.CDS.375 or (Photobacterium_phosphoreum_S39_bc34__testmultiplegenomes.RAST.CDS.3035 or Photobacterium_phosphoreum_S39_bc34__testmultiplegenomes.RAST.CDS.1471) or (Photobacterium_phosphoreum_S39_bc34__testmultiplegenomes.RAST.CDS.1234 or Photobacterium_phosphoreum_S39_bc34__testmultiplegenomes.RAST.CDS.1235)

49. methionyl aminopeptidase (rxn12636_c0)
   H2O + H+ + met-L-ala-L ⇌ L-Alanine + L-Methionine  (cytosol_0)
   Genes: Photobacterium_phosphoreum_S39_bc34__testmultiplegenomes.RAST.CDS.2424 or Photobacterium_phosphoreum_S39_bc34__testmultiplegenomes.RAST.CDS.375 or (Photobacterium_phosphoreum_S39_bc34__testmultiplegenomes.RAST.CDS.1471 or Photobacterium_phosphoreum_S39_bc34__testmultiplegenomes.RAST.CDS.3035) or (Photobacterium_phosphoreum_S39_bc34__testmultiplegenomes.RAST.CDS.1234 or Photobacterium_phosphoreum_S39_bc34__testmultiplegenomes.RAST.CDS.1235)

50. L-methionine-S-oxide reductase (rxn08918_c0), EC 1.8.4.5
   trdrd + L-Methionine Sulfoxide ⇌ H2O + L-Methionine + trdox  (cytosol_0)
   Genes: Photobacterium_phosphoreum_S39_bc34__testmultiplegenomes.RAST.CDS.4286 or Photobacterium_phosphoreum_S39_bc34__testmultiplegenomes.RAST.CDS.2874

51. L methionine thioredoxin disulfide S oxidoreductase L methionine R S oxide forming (rxn07439_c0), EC 1.8.4.14
   H2O + L-Methionine + trdox ⇌ trdrd + L-Methionine (R)-S-oxide  (cytosol_0)
   Genes: Photobacterium_phosphoreum_S39_bc34__testmultiplegenomes.RAST.CDS.370

52. O3 acetyl L serine thiosulfate 2 amino 2 carboxyethyltransferase reducing L cysteine forming (rxn05733_c0), EC 2.5.1.47, 2.5.1.49
   H2S2O3 + O-Acetyl-L-serine + trdrd → Acetate + H+ + Sulfite + L-Cysteine + trdox  (cytosol_0)
   Genes: Photobacterium_phosphoreum_S39_bc34__testmultiplegenomes.RAST.CDS.1147

53. peptide-methionine:thioredoxin-disulfide S-oxidoreductase (rxn07438_c0), EC 1.8.4.12
   H2O + trdox + Peptide-L-methionine ⇌ trdrd + Peptide-L-methionine (R)-S-oxide  (cytosol_0)
   Genes: Photobacterium_phosphoreum_S39_bc34__testmultiplegenomes.RAST.CDS.2707

54. AMP sulfite thioredoxin disulfide oxidoreductaseadenosine 5 phosphosulfate forming (rxn05256_c0), EC 1.8.4.10
   APS + trdrd → AMP + H+ + Sulfite + trdox  (cytosol_0)
   Genes: Photobacterium_phosphoreum_S39_bc34__testmultiplegenomes.RAST.CDS.1582

55. hydrogen peroxide reductase (thioredoxin) (rxn09296_c0), EC 1.11.1.-
   H2O2 + trdrd → 2 H2O + trdox  (cytosol_0)
   Genes: Photobacterium_phosphoreum_S39_bc34__testmultiplegenomes.RAST.CDS.2478

56. aminopeptidase (rxn12635_c0), EC 3.4.13.18
   H2O + Gly-Met ⇌ Glycine + L-Methionine  (cytosol_0)
   Genes: Photobacterium_phosphoreum_S39_bc34__testmultiplegenomes.RAST.CDS.2424 or Photobacterium_phosphoreum_S39_bc34__testmultiplegenomes.RAST.CDS.375 or (Photobacterium_phosphoreum_S39_bc34__testmultiplegenomes.RAST.CDS.1471 or Photobacterium_phosphoreum_S39_bc34__testmultiplegenomes.RAST.CDS.3035) or (Photobacterium_phosphoreum_S39_bc34__testmultiplegenomes.RAST.CDS.1234 or Photobacterium_phosphoreum_S39_bc34__testmultiplegenomes.RAST.CDS.1235)

57. Gly-Leu aminopeptidase (rxn12845_c0), EC 3.4.11.2
   H2O + Gly-Leu ⇌ Glycine + L-Leucine  (cytosol_0)
   Genes: Photobacterium_phosphoreum_S39_bc34__testmultiplegenomes.RAST.CDS.2424 or Photobacterium_phosphoreum_S39_bc34__testmultiplegenomes.RAST.CDS.375 or (Photobacterium_phosphoreum_S39_bc34__testmultiplegenomes.RAST.CDS.1471 or Photobacterium_phosphoreum_S39_bc34__testmultiplegenomes.RAST.CDS.3035) or (Photobacterium_phosphoreum_S39_bc34__testmultiplegenomes.RAST.CDS.1235 or Photobacterium_phosphoreum_S39_bc34__testmultiplegenomes.RAST.CDS.1234)

58. methionyl aminopeptidase (rxn12645_c0)
   H2O + gly-asn-L ⇌ Glycine + L-Asparagine  (cytosol_0)
   Genes: Photobacterium_phosphoreum_S39_bc34__testmultiplegenomes.RAST.CDS.2424 or Photobacterium_phosphoreum_S39_bc34__testmultiplegenomes.RAST.CDS.375 or (Photobacterium_phosphoreum_S39_bc34__testmultiplegenomes.RAST.CDS.3035 or Photobacterium_phosphoreum_S39_bc34__testmultiplegenomes.RAST.CDS.1471) or (Photobacterium_phosphoreum_S39_bc34__testmultiplegenomes.RAST.CDS.1235 or Photobacterium_phosphoreum_S39_bc34__testmultiplegenomes.RAST.CDS.1234)

59. quinone reductase (rxn08976_c0), EC 1.6.5.2, 1.6.5.3
   NADH + H+ + 2-Demethylmenaquinone 8 → NAD + 2-Demethylmenaquinol 8  (cytosol_0)
   Genes: Photobacterium_phosphoreum_S39_bc34__testmultiplegenomes.RAST.CDS.1272 or Photobacterium_phosphoreum_S39_bc34__testmultiplegenomes.RAST.CDS.3029 or Photobacterium_phosphoreum_S39_bc34__testmultiplegenomes.RAST.CDS.760 or Photobacterium_phosphoreum_S39_bc34__testmultiplegenomes.RAST.CDS.2813

60. Trimethylamine N-oxide reductase (demethylmenaquinol 8) (rxn09315_c0)
   H+ + (CH3)3NO + 2-Demethylmenaquinol 8 ⇌ H2O + (CH3)3N + 2-Demethylmenaquinone 8  (cytosol_0)
   Genes: Photobacterium_phosphoreum_S39_bc34__testmultiplegenomes.RAST.CDS.677 or Photobacterium_phosphoreum_S39_bc34__testmultiplegenomes.RAST.CDS.679 or Photobacterium_phosphoreum_S39_bc34__testmultiplegenomes.RAST.CDS.678

61. Trimethylamine N-oxide reductase (menaquinol 8) (rxn09313_c0)
   H+ + (CH3)3NO + Menaquinol 8 ⇌ H2O + (CH3)3N + Menaquinone 8  (cytosol_0)
   Genes: (Photobacterium_phosphoreum_S39_bc34__testmultiplegenomes.RAST.CDS.732 or Photobacterium_phosphoreum_S39_bc34__testmultiplegenomes.RAST.CDS.3016 or Photobacterium_phosphoreum_S39_bc34__testmultiplegenomes.RAST.CDS.133) or (Photobacterium_phosphoreum_S39_bc34__testmultiplegenomes.RAST.CDS.3017 or Photobacterium_phosphoreum_S39_bc34__testmultiplegenomes.RAST.CDS.134 or Photobacterium_phosphoreum_S39_bc34__testmultiplegenomes.RAST.CDS.733 or Photobacterium_phosphoreum_S39_bc34__testmultiplegenomes.RAST.CDS.2875)

62. NADH dehydrogenase (menaquinone-8 & 0 protons) (rxn08971_c0), EC 1.6.5.3
   NADH + H+ + Menaquinone 8 → NAD + Menaquinol 8  (cytosol_0)
   Genes: Photobacterium_phosphoreum_S39_bc34__testmultiplegenomes.RAST.CDS.760 or Photobacterium_phosphoreum_S39_bc34__testmultiplegenomes.RAST.CDS.2813 or Photobacterium_phosphoreum_S39_bc34__testmultiplegenomes.RAST.CDS.1272 or Photobacterium_phosphoreum_S39_bc34__testmultiplegenomes.RAST.CDS.3029

63. Dimethyl sulfoxide reductase (Menaquinol 8) (rxn08354_c0)
   DMSO + Menaquinol 8 ⇌ H2O + Methyl sulfide + Menaquinone 8  (cytosol_0)
   Genes: Photobacterium_phosphoreum_S39_bc34__testmultiplegenomes.RAST.CDS.677 or Photobacterium_phosphoreum_S39_bc34__testmultiplegenomes.RAST.CDS.679 or Photobacterium_phosphoreum_S39_bc34__testmultiplegenomes.RAST.CDS.678

64. Dimethyl sulfoxide reductase (Demethylmenaquinol 8) (rxn08356_c0)
   DMSO + 2-Demethylmenaquinol 8 ⇌ H2O + Methyl sulfide + 2-Demethylmenaquinone 8  (cytosol_0)
   Genes: Photobacterium_phosphoreum_S39_bc34__testmultiplegenomes.RAST.CDS.677 or Photobacterium_phosphoreum_S39_bc34__testmultiplegenomes.RAST.CDS.679 or Photobacterium_phosphoreum_S39_bc34__testmultiplegenomes.RAST.CDS.678

65. L-Lactate dehydrogenase (menaquinone) (rxn08793_c0), EC 1.1.2.3
   L-Lactate + Menaquinone 8 → Pyruvate + Menaquinol 8  (cytosol_0)
   Genes: Photobacterium_phosphoreum_S39_bc34__testmultiplegenomes.RAST.CDS.344

66. dihydroorotic acid (menaquinone-8) (rxn08336_c0), EC 1.3.3.1
   S-Dihydroorotate + Menaquinone 8 → Orotate + Menaquinol 8  (cytosol_0)
   Genes: Photobacterium_phosphoreum_S39_bc34__testmultiplegenomes.RAST.CDS.378

67. isopentadecanoyl-CDPdiacylglycerol:sn-glycerol-3-phosphate 3-phosphatidyltransferase (rxn10262_c0), EC 2.7.8.5
   Glycerol-3-phosphate + CDP-1,2-diisopentadecanoylglycerol ⇌ CMP + Diisopentadecanoylphosphatidylglycerophosphate  (cytosol_0)
   Genes: Photobacterium_phosphoreum_S39_bc34__testmultiplegenomes.RAST.CDS.22

68. isopentadecanoyl-Phosphatidylglycerophosphate phosphohydrolase (rxn10268_c0), EC 3.1.3.27
   H2O + Diisopentadecanoylphosphatidylglycerophosphate → Phosphate + H+ + Diisopentadecanoylphosphatidylglycerol  (cytosol_0)
   Genes: Photobacterium_phosphoreum_S39_bc34__testmultiplegenomes.RAST.CDS.1201 or Photobacterium_phosphoreum_S39_bc34__testmultiplegenomes.RAST.CDS.449

69. anteisopentadecanoyl-glycerol-3-phosphate O-acyltransferase (rxn10209_c0), EC 2.3.1.15
   Glycerol-3-phosphate + fa4coa → CoA + 1-anteisopentadecanoyl-sn-glycerol 3-phosphate  (cytosol_0)
   Genes: Photobacterium_phosphoreum_S39_bc34__testmultiplegenomes.RAST.CDS.1954

70. isoheptadecanoyl-glycerol-3-phosphate O-acyltransferase (rxn10205_c0), EC 2.3.1.15
   Glycerol-3-phosphate + fa11coa → CoA + 1-isoheptadecanoyl-sn-glycerol 3-phosphate  (cytosol_0)
   Genes: Photobacterium_phosphoreum_S39_bc34__testmultiplegenomes.RAST.CDS.1954

71. Lysophospholipase L2 (2-acylglycerophosphotidate, n-C12:0) (rxn08817_c0), EC 3.1.1.5
   H2O + 2-dodecanoyl-sn-glycerol 3-phosphate ⇌ 2 H+ + Glycerol-3-phosphate + ddca  (cytosol_0)
   Genes: Photobacterium_phosphoreum_S39_bc34__testmultiplegenomes.RAST.CDS.1927 or Photobacterium_phosphoreum_S39_bc34__testmultiplegenomes.RAST.CDS.4010

72. Lysophospholipase L1 (2-acylglycerophosphotidate, n-C12:0) (periplasm) (rxn08796_c0), EC 3.1.1.5
   H2O + 1-dodecanoyl-sn-glycerol 3-phosphate ⇌ H+ + Glycerol-3-phosphate + ddca  (cytosol_0)
   Genes: Photobacterium_phosphoreum_S39_bc34__testmultiplegenomes.RAST.CDS.1927 or Photobacterium_phosphoreum_S39_bc34__testmultiplegenomes.RAST.CDS.4010

73. Lysophospholipase L2 (2-acylglycerophosphotidate, n-C18:1) (rxn08823_c0), EC 3.1.1.5
   H2O + 2-octadec-11-enoyl-sn-glycerol 3-phosphate ⇌ 2 H+ + Glycerol-3-phosphate + octadecenoate  (cytosol_0)
   Genes: Photobacterium_phosphoreum_S39_bc34__testmultiplegenomes.RAST.CDS.1927 or Photobacterium_phosphoreum_S39_bc34__testmultiplegenomes.RAST.CDS.4010

74. Lysophospholipase L1 (2-acylglycerophosphotidate, n-C18:1) (periplasm) (rxn08802_c0), EC 3.1.1.5
   H2O + 1-octadec-11-enoyl-sn-glycerol 3-phosphate ⇌ 2 H+ + Glycerol-3-phosphate + octadecenoate  (cytosol_0)
   Genes: Photobacterium_phosphoreum_S39_bc34__testmultiplegenomes.RAST.CDS.1927 or Photobacterium_phosphoreum_S39_bc34__testmultiplegenomes.RAST.CDS.4010

75. anteisopentadecanoyl-CDPdiacylglycerol:sn-glycerol-3-phosphate 3-phosphatidyltransferase (rxn10263_c0), EC 2.7.8.5
   Glycerol-3-phosphate + CDP-1,2-dianteisopentadecanoylglycerol ⇌ CMP + Dianteisopentadecanoylphosphatidylglycerophosphate  (cytosol_0)
   Genes: Photobacterium_phosphoreum_S39_bc34__testmultiplegenomes.RAST.CDS.22